Organism: Ectothiorhodospira haloalkaliphila. Proteins placed by automatic annotation (unreviewed entries).

Sub-pathway: (R)-pantoate from 3-methyl-2-oxobutanoate
Step 1 of 2: 3-methyl-2-oxobutanoate hydroxymethyltransferase (EC 2.1.2.11). Genes: panB (M911_03625, W8KF56)
  (6R)-5,10-methylene-5,6,7,8-tetrahydrofolate + 3-methyl-2-oxobutanoate + H2O = 2-dehydropantoate + (6S)-5,6,7,8-tetrahydrofolate [RHEA:11824]

Sub-pathway: beta-alanine from L-aspartate
Step 1 of 1: aspartate 1-decarboxylase (EC 4.1.1.11). Genes: panD (M911_03615, W8KN22)
  L-aspartate + H(+) = beta-alanine + CO2 [RHEA:19497]

Sub-pathway: (R)-pantothenate from (R)-pantoate and beta-alanine
Step 1 of 1: pantoate--beta-alanine ligase (AMP-forming) (EC 6.3.2.1). Genes: panC (M911_03620, W8KGW3)
  (R)-pantoate + beta-alanine + ATP = (R)-pantothenate + AMP + diphosphate + H(+) [RHEA:10912]

Pathway: (R)-pantothenate biosynthesis (cofactor biosynthesis) in Ectothiorhodospira haloalkaliphila.
